A KEGG organism pathway
Organism: Anaerococcus prevotii (Prokaryotes > Bacteria > other Bacillota > Anaerococcus)
The steps and any description are KEGG's general ones. This genome's genes are matched to them by orthology.

[Reaction sequence 1 (genes listed for only part of it)]
(1) 5-Phospho-alpha-D-ribose 1-diphosphate + L-Glutamine => 5-Phosphoribosylamine. 5-Phosphoribosylamine + Diphosphate + L-Glutamate <=> L-Glutamine + 5-Phospho-alpha-D-ribose 1-diphosphate + H2O (R01072, EC 2.4.2.14). Catalysed by amidophosphoribosyltransferase: Apre_1110.
(2) 5-Phosphoribosylamine => 5'-Phosphoribosylglycinamide. Reaction R04144. No gene is listed for this step.
(3) 5'-Phosphoribosylglycinamide => 5'-Phosphoribosyl-N-formylglycinamide. 10-Formyltetrahydrofolate + 5'-Phosphoribosylglycinamide <=> Tetrahydrofolate + 5'-Phosphoribosyl-N-formylglycinamide (R04325, EC 2.1.2.2). Catalysed by phosphoribosylglycinamide formyltransferase 1: Apre_1109.
(4) 5'-Phosphoribosyl-N-formylglycinamide => 2-(Formamido)-N1-(5'-phosphoribosyl)acetamidine. ATP + 5'-Phosphoribosyl-N-formylglycinamide + L-Glutamine + H2O <=> ADP + Orthophosphate + 2-(Formamido)-N1-(5'-phosphoribosyl)acetamidine + L-Glutamate (R04463, EC 6.3.5.3). Catalysed by phosphoribosylformylglycinamidine synthase: Apre_1107.
(5) 2-(Formamido)-N1-(5'-phosphoribosyl)acetamidine => Aminoimidazole ribotide. ATP + 2-(Formamido)-N1-(5'-phosphoribosyl)acetamidine <=> ADP + Orthophosphate + Aminoimidazole ribotide (R04208, EC 6.3.3.1). Catalysed by phosphoribosylformylglycinamidine cyclo-ligase: Apre_1104.
(6) Aminoimidazole ribotide => 5-Carboxyamino-1-(5-phospho-D-ribosyl)imidazole. Reaction R07404. No gene is listed for this step.
(7) 5-Carboxyamino-1-(5-phospho-D-ribosyl)imidazole <=> 1-(5-Phospho-D-ribosyl)-5-amino-4-imidazolecarboxylate (R07405, EC 5.4.99.18). Catalysed by 5-(carboxyamino)imidazole ribonucleotide mutase: Apre_1105.
(8) 1-(5-Phospho-D-ribosyl)-5-amino-4-imidazolecarboxylate <=> 1-(5'-Phosphoribosyl)-5-amino-4-(N-succinocarboxamide)-imidazole. ATP + 1-(5-Phospho-D-ribosyl)-5-amino-4-imidazolecarboxylate + L-Aspartate <=> ADP + Orthophosphate + 1-(5'-Phosphoribosyl)-5-amino-4-(N-succinocarboxamide)-imidazole (R04591, EC 6.3.2.6). Catalysed by phosphoribosylaminoimidazole-succinocarboxamide synthase: Apre_1103.
(9) 1-(5'-Phosphoribosyl)-5-amino-4-(N-succinocarboxamide)-imidazole <=> 1-(5'-Phosphoribosyl)-5-amino-4-imidazolecarboxamide. Reaction R04559. No gene is listed for this step.
(10) 1-(5'-Phosphoribosyl)-5-amino-4-imidazolecarboxamide => 1-(5'-Phosphoribosyl)-5-formamido-4-imidazolecarboxamide. 10-Formyltetrahydrofolate + 1-(5'-Phosphoribosyl)-5-amino-4-imidazolecarboxamide <=> Tetrahydrofolate + 1-(5'-Phosphoribosyl)-5-formamido-4-imidazolecarboxamide (R04560, EC 2.1.2.3). Catalysed by phosphoribosylaminoimidazolecarboxamide formyltransferase / IMP cyclohydrolase: Apre_1108.
(11) 1-(5'-Phosphoribosyl)-5-formamido-4-imidazolecarboxamide <=> IMP. IMP + H2O <=> 1-(5'-Phosphoribosyl)-5-formamido-4-imidazolecarboxamide (R01127, EC 3.5.4.10). Catalysed by phosphoribosylaminoimidazolecarboxamide formyltransferase / IMP cyclohydrolase: Apre_1108.

[Reaction sequence 2 (genes listed for only part of it)]
(1) IMP => Xanthosine 5'-phosphate. IMP + NAD+ + H2O <=> Xanthosine 5'-phosphate + NADH + H+ (R01130, EC 1.1.1.205). Catalysed by IMP dehydrogenase: Apre_1106.
(2) Xanthosine 5'-phosphate => GMP. ATP + Xanthosine 5'-phosphate + Ammonia <=> AMP + Diphosphate + GMP (R01230, EC 6.3.5.2). Catalysed by GMP synthase (glutamine-hydrolysing): Apre_0337. Alternatively: ATP + Xanthosine 5'-phosphate + L-Glutamine + H2O <=> AMP + Diphosphate + GMP + L-Glutamate (R01231, EC 6.3.5.2). Catalysed by GMP synthase (glutamine-hydrolysing): Apre_0337.
(3) GMP <=> GDP. ATP + GMP <=> ADP + GDP (R00332, EC 2.7.4.8). Catalysed by guanylate kinase: Apre_0962.
(4) GDP <=> GTP. Reaction R00330. No gene is listed for this step.

[Reaction sequence 3 (genes listed for only part of it)]
(1) GMP => Guanosine. Reaction R01227. No gene is listed for this step.
(2) Guanosine <=> Guanine. Guanosine + Orthophosphate <=> Guanine + alpha-D-Ribose 1-phosphate (R02147, EC 2.4.2.1). Catalysed by purine-nucleoside phosphorylase: Apre_0971.
(3) Guanine => Xanthine. Reaction R01676. No gene is listed for this step.
(4) Xanthine => Urate. Xanthine + NAD+ + H2O <=> Urate + NADH + H+ (R02103, EC 1.17.1.4). Catalysed by xanthine dehydrogenase molybdenum-binding subunit: Apre_1424; xanthine dehydrogenase FAD-binding subunit: Apre_1423; xanthine dehydrogenase iron-sulfur-binding subunit: Apre_1422.

[Further reactions]
  Inosine <=> Hypoxanthine. Inosine + Orthophosphate <=> Hypoxanthine + alpha-D-Ribose 1-phosphate (R01863, EC 2.4.2.1). Catalysed by purine-nucleoside phosphorylase: Apre_0971.
  Hypoxanthine => Xanthine. Hypoxanthine + NAD+ + H2O <=> Xanthine + NADH + H+ (R01768, EC 1.17.1.4). Catalysed by xanthine dehydrogenase molybdenum-binding subunit: Apre_1424; xanthine dehydrogenase FAD-binding subunit: Apre_1423; xanthine dehydrogenase iron-sulfur-binding subunit: Apre_1422.
  AMP <=> ADP. ATP + AMP <=> 2 ADP (R00127, EC 2.7.4.3). Catalysed by adenylate kinase: Apre_1553.
  D-Ribose 5-phosphate => 5-Phospho-alpha-D-ribose 1-diphosphate. ATP + D-Ribose 5-phosphate <=> AMP + 5-Phospho-alpha-D-ribose 1-diphosphate (R01049, EC 2.7.6.1). Catalysed by ribose-phosphate pyrophosphokinase: Apre_0969.
  1-(5'-Phosphoribosyl)-5-amino-4-imidazolecarboxamide <=> 5-Amino-4-imidazolecarboxyamide. 1-(5'-Phosphoribosyl)-5-amino-4-imidazolecarboxamide + Diphosphate <=> 5-Amino-4-imidazolecarboxyamide + 5-Phospho-alpha-D-ribose 1-diphosphate (R04378, EC 2.4.2.7). Catalysed by adenine phosphoribosyltransferase: Apre_1004.
  Hypoxanthine => IMP. IMP + Diphosphate <=> Hypoxanthine + 5-Phospho-alpha-D-ribose 1-diphosphate (R01132, EC 2.4.2.8). Catalysed by hypoxanthine phosphoribosyltransferase: Apre_0623.
  Adenine <=> Deoxyadenosine. Deoxyadenosine + Orthophosphate <=> Adenine + 2-Deoxy-D-ribose 1-phosphate (R02557, EC 2.4.2.1). Catalysed by purine-nucleoside phosphorylase: Apre_0971.
  dAMP <=> dADP. ATP + dAMP <=> ADP + dADP (R01547, EC 2.7.4.3). Catalysed by adenylate kinase: Apre_1553.
  Deoxyinosine <=> Hypoxanthine. Deoxyinosine + Orthophosphate <=> Hypoxanthine + 2-Deoxy-D-ribose 1-phosphate (R02748, EC 2.4.2.1). Catalysed by purine-nucleoside phosphorylase: Apre_0971.
  AMP <=> Adenine. AMP + Diphosphate <=> Adenine + 5-Phospho-alpha-D-ribose 1-diphosphate (R00190, EC 2.4.2.7). Catalysed by adenine phosphoribosyltransferase: Apre_1004.
  Adenosine <=> Adenine. Adenosine + Orthophosphate <=> Adenine + alpha-D-Ribose 1-phosphate (R01561, EC 2.4.2.1). Catalysed by purine-nucleoside phosphorylase: Apre_0971.
  Xanthine => Xanthosine 5'-phosphate. Xanthosine 5'-phosphate + Diphosphate <=> Xanthine + 5-Phospho-alpha-D-ribose 1-diphosphate (R02142, EC 2.4.2.22, 2.4.2.8). Catalysed by hypoxanthine phosphoribosyltransferase: Apre_0623; xanthine phosphoribosyltransferase: Apre_0380.
  Xanthosine <=> Xanthine. Xanthosine + Orthophosphate <=> Xanthine + alpha-D-Ribose 1-phosphate (R02297, EC 2.4.2.1). Catalysed by purine-nucleoside phosphorylase: Apre_0971.
  Urea => HCO3- + Ammonia. Urea + 2 H2O <=> HCO3- + 2 Ammonia (R13420, EC 3.5.1.5). Catalysed by urease subunit alpha: Apre_0727; urease subunit gamma: Apre_0725; urease subunit gamma/beta: Apre_0726.
  Carbamoyl phosphate => HCO3- + Ammonia. ATP + Ammonia + HCO3- <=> ADP + Carbamoyl phosphate + H2O (R00150, EC 2.7.2.2). Catalysed by carbamate kinase: Apre_0029, Apre_1429.
  ADP => dADP. dADP + Thioredoxin disulfide + H2O <=> Thioredoxin + ADP (R02017, EC 1.17.4.1). Catalysed by ribonucleoside-diphosphate reductase alpha chain: Apre_1700; ribonucleoside-diphosphate reductase beta chain: Apre_1696.
  ATP => 3',5'-Cyclic AMP. ATP <=> 3',5'-Cyclic AMP + Diphosphate (R00089, EC 4.6.1.1). Catalysed by adenylate cyclase, class 2: Apre_0779.
  ATP => dATP. ATP + Formate <=> dATP + CO2 + H2O (R11634, EC 1.1.98.6). Catalysed by ribonucleoside-triphosphate reductase (formate): Apre_1001.
  Guanine => GMP. GMP + Diphosphate <=> Guanine + 5-Phospho-alpha-D-ribose 1-diphosphate (R01229, EC 2.4.2.22, 2.4.2.8). Catalysed by hypoxanthine phosphoribosyltransferase: Apre_0623; xanthine phosphoribosyltransferase: Apre_0380.
  GDP => dGDP. dGDP + Thioredoxin disulfide + H2O <=> GDP + Thioredoxin (R02019, EC 1.17.4.1). Catalysed by ribonucleoside-diphosphate reductase alpha chain: Apre_1700; ribonucleoside-diphosphate reductase beta chain: Apre_1696.
  dGTP => dGMP. dGTP + H2O <=> dGMP + Diphosphate (R01855, EC 3.6.1.-). Catalysed by XTP/dITP diphosphohydrolase: Apre_0898.
  dGMP <=> dGDP. ATP + dGMP <=> ADP + dGDP (R02090, EC 2.7.4.8). Catalysed by guanylate kinase: Apre_0962.
  dZMP => dZDP. dZMP + ATP <=> dZDP + ADP (R12852, EC 2.7.4.8). Catalysed by guanylate kinase: Apre_0962.
  Deoxyguanosine <=> Guanine. Deoxyguanosine + Orthophosphate <=> Guanine + 2-Deoxy-D-ribose 1-phosphate (R01969, EC 2.4.2.1). Catalysed by purine-nucleoside phosphorylase: Apre_0971.
  GTP => Guanosine 3'-diphosphate 5'-triphosphate. ATP + GTP <=> AMP + Guanosine 3'-diphosphate 5'-triphosphate (R00429, EC 2.7.6.5). Catalysed by GTP diphosphokinase / guanosine-3',5'-bis(diphosphate) 3'-diphosphatase: Apre_0910.
  Guanosine 3'-diphosphate 5'-triphosphate <=> Guanosine 3',5'-bis(diphosphate). Guanosine 3'-diphosphate 5'-triphosphate + H2O <=> Guanosine 3',5'-bis(diphosphate) + Orthophosphate (R03409, EC 3.6.1.11, 3.6.1.40). Catalysed by exopolyphosphatase / guanosine-5'-triphosphate,3'-diphosphate pyrophosphatase: Apre_0493.
  Guanosine 3',5'-bis(diphosphate) <=> GDP. Guanosine 3',5'-bis(diphosphate) + H2O <=> GDP + Diphosphate (R00336, EC 3.1.7.2). Catalysed by GTP diphosphokinase / guanosine-3',5'-bis(diphosphate) 3'-diphosphatase: Apre_0910.
  GTP => 3',5'-Cyclic GMP. GTP <=> 3',5'-Cyclic GMP + Diphosphate (R00434, EC 4.6.1.1). Catalysed by adenylate cyclase, class 2: Apre_0779.
  GTP => dGTP. GTP + Formate <=> dGTP + CO2 + H2O (R11633, EC 1.1.98.6). Catalysed by ribonucleoside-triphosphate reductase (formate): Apre_1001.
  ITP => IMP. ITP + H2O <=> IMP + Diphosphate (R00720, EC 3.6.1.66). Catalysed by XTP/dITP diphosphohydrolase: Apre_0898.
  ADP-ribose => D-Ribose 5-phosphate. ADP-ribose + H2O <=> AMP + D-Ribose 5-phosphate (R01054, EC 3.6.1.13, 3.6.1.-). Catalysed by ADP-ribose diphosphatase: Apre_1026.
  alpha-D-Ribose 1-phosphate <=> D-Ribose 5-phosphate (R01057, EC 5.4.2.2, 5.4.2.7). Catalysed by phosphoglucomutase: Apre_0873; phosphopentomutase: Apre_0037.
  XTP => Xanthosine 5'-phosphate. XTP + H2O <=> Xanthosine 5'-phosphate + Diphosphate (R02720, EC 3.6.1.66). Catalysed by XTP/dITP diphosphohydrolase: Apre_0898.
  dITP => 2'-Deoxyinosine 5'-phosphate. dITP + H2O <=> 2'-Deoxyinosine 5'-phosphate + Diphosphate (R03531, EC 3.6.1.66). Catalysed by XTP/dITP diphosphohydrolase: Apre_0898.

The pathway described above: Purine metabolism - Anaerococcus prevotii
KEGG pathway apr00230
Class: Metabolism > Nucleotide metabolism

[Modules complete in this genome]
  PRPP biosynthesis, ribose-5P => PRPP (M00005)
